DTDP-L-rhamnose biosynthesis in Blautia faecicola

Class: Carbohydrate biosynthesis. Proteins placed by automatic annotation (unreviewed entries).

Member: dTDP-4-dehydrorhamnose 3,5-epimerase (EC 5.1.3.13). Genes: rfbC (ETP43_04295, A0A4Q1RFW7)
  dTDP-4-dehydro-6-deoxy-alpha-D-glucose = dTDP-4-dehydro-beta-L-rhamnose [RHEA:16969]
Other members. Genes: rfbD (ETP43_00635, A0A4Q1REK0), rfbD (ETP43_06925, A0A4Q1RH86)
